SapurV1A.0347s0080 targets
Salix purpurea, PlantRegMap

Method: promoter scan with the factor's binding motif, no further support

Genes with the motif in their promoter (667):
SapurV1A.0001s0180, SapurV1A.0001s0540, SapurV1A.0001s1000, SapurV1A.0001s1720, SapurV1A.0001s2380, SapurV1A.0001s2390, SapurV1A.0001s2520, SapurV1A.0001s2810, SapurV1A.0002s0030, SapurV1A.0002s0720, SapurV1A.0002s0910, SapurV1A.0002s1090, SapurV1A.0004s0390, SapurV1A.0005s0230, SapurV1A.0005s0310, SapurV1A.0005s0500, SapurV1A.0005s0900, SapurV1A.0006s0030, SapurV1A.0006s0050, SapurV1A.0006s0080, SapurV1A.0006s0280, SapurV1A.0006s0350, SapurV1A.0006s0360, SapurV1A.0006s0370, SapurV1A.0006s0750,
SapurV1A.0006s0810, SapurV1A.0007s0230, SapurV1A.0007s1100, SapurV1A.0009s0220, SapurV1A.0009s1280, SapurV1A.0009s1350, SapurV1A.0010s0140, SapurV1A.0010s0450, SapurV1A.0010s0540, SapurV1A.0010s0720, SapurV1A.0011s0050, SapurV1A.0011s0250, SapurV1A.0013s0790, SapurV1A.0013s0840, SapurV1A.0013s1030, SapurV1A.0013s1130, SapurV1A.0013s1170, SapurV1A.0014s0200, SapurV1A.0014s0230, SapurV1A.0014s0340, SapurV1A.0014s0590, SapurV1A.0014s1180, SapurV1A.0015s0140, SapurV1A.0015s0480, SapurV1A.0015s1030,
SapurV1A.0016s0150, SapurV1A.0016s0180, SapurV1A.0016s0860, SapurV1A.0016s0880, SapurV1A.0016s1000, SapurV1A.0016s1160, SapurV1A.0017s0960, SapurV1A.0017s0990, SapurV1A.0017s1120, SapurV1A.0018s0630, SapurV1A.0018s0770, SapurV1A.0018s0890, SapurV1A.0019s0520, SapurV1A.0019s0920, SapurV1A.0020s0350, SapurV1A.0020s0700, SapurV1A.0021s0060, SapurV1A.0021s0390, SapurV1A.0021s1000, SapurV1A.0022s0160, SapurV1A.0023s0130, SapurV1A.0023s0630, SapurV1A.0023s0800, SapurV1A.0023s0820, SapurV1A.0023s0850,
SapurV1A.0024s0180, SapurV1A.0024s0190, SapurV1A.0024s0210, SapurV1A.0024s0340, SapurV1A.0024s0530, SapurV1A.0024s0560, SapurV1A.0025s0360, SapurV1A.0025s0420, SapurV1A.0025s0490, SapurV1A.0028s0220, SapurV1A.0029s0160, SapurV1A.0030s0040, SapurV1A.0030s0210, SapurV1A.0030s0420, SapurV1A.0031s0010, SapurV1A.0032s0130, SapurV1A.0032s0320, SapurV1A.0032s0550, SapurV1A.0033s0090, SapurV1A.0033s0220, SapurV1A.0033s0610, SapurV1A.0034s0150, SapurV1A.0034s0640, SapurV1A.0035s0400, SapurV1A.0035s0720,
SapurV1A.0035s0730, SapurV1A.0036s0070, SapurV1A.0037s0080, SapurV1A.0037s0330, SapurV1A.0038s0440, SapurV1A.0038s0470, SapurV1A.0041s0160, SapurV1A.0041s0260, SapurV1A.0041s0420, SapurV1A.0041s0530, SapurV1A.0042s0530, SapurV1A.0043s0150, SapurV1A.0044s0040, SapurV1A.0045s0680, SapurV1A.0047s0220, SapurV1A.0050s0510, SapurV1A.0052s0470, SapurV1A.0052s0570, SapurV1A.0053s0210, SapurV1A.0053s0870, SapurV1A.0054s0390, SapurV1A.0054s0630, SapurV1A.0056s0040, SapurV1A.0056s0060, SapurV1A.0056s0340,
SapurV1A.0056s0580, SapurV1A.0056s0670, SapurV1A.0056s0710, SapurV1A.0057s0250, SapurV1A.0057s0570, SapurV1A.0057s0610, SapurV1A.0061s0230, SapurV1A.0063s0620, SapurV1A.0068s0090, SapurV1A.0069s0440, SapurV1A.0070s0150, SapurV1A.0070s0700, SapurV1A.0071s0110, SapurV1A.0071s0500, SapurV1A.0072s0390, SapurV1A.0072s0440, SapurV1A.0072s0450, SapurV1A.0073s0050, SapurV1A.0073s0110, SapurV1A.0073s0330, SapurV1A.0076s0200, SapurV1A.0076s0260, SapurV1A.0076s0520, SapurV1A.0077s0180, SapurV1A.0079s0190,
SapurV1A.0079s0270, SapurV1A.0081s0580, SapurV1A.0086s0170, SapurV1A.0086s0220, SapurV1A.0086s0350, SapurV1A.0088s0540, SapurV1A.0088s0760, SapurV1A.0089s0660, SapurV1A.0090s0270, SapurV1A.0090s0560, SapurV1A.0092s0140, SapurV1A.0092s0450, SapurV1A.0093s0410, SapurV1A.0093s0430, SapurV1A.0094s0590, SapurV1A.0095s0420, SapurV1A.0095s0640, SapurV1A.0097s0170, SapurV1A.0098s0060, SapurV1A.0099s0410, SapurV1A.0100s0260, SapurV1A.0103s0210, SapurV1A.0103s0290, SapurV1A.0106s0270, SapurV1A.0107s0020,
SapurV1A.0107s0190, SapurV1A.0108s0140, SapurV1A.0108s0230, SapurV1A.0108s0270, SapurV1A.0108s0360, SapurV1A.0113s0380, SapurV1A.0114s0350, SapurV1A.0114s0480, SapurV1A.0115s0020, SapurV1A.0115s0250, SapurV1A.0116s0010, SapurV1A.0116s0140, SapurV1A.0119s0340, SapurV1A.0120s0110, SapurV1A.0120s0130, SapurV1A.0123s0020, SapurV1A.0125s0110, SapurV1A.0125s0420, SapurV1A.0126s0390, SapurV1A.0127s0220, SapurV1A.0128s0060, SapurV1A.0130s0100, SapurV1A.0130s0420, SapurV1A.0133s0030, SapurV1A.0134s0100,
SapurV1A.0134s0330, SapurV1A.0135s0380, SapurV1A.0136s0400, SapurV1A.0139s0080, SapurV1A.0141s0230, SapurV1A.0143s0270, SapurV1A.0143s0310, SapurV1A.0150s0190, SapurV1A.0151s0270, SapurV1A.0151s0370, SapurV1A.0151s0380, SapurV1A.0152s0320, SapurV1A.0153s0350, SapurV1A.0153s0360, SapurV1A.0153s0600, SapurV1A.0155s0040, SapurV1A.0155s0130, SapurV1A.0157s0160, SapurV1A.0158s0160, SapurV1A.0158s0320, SapurV1A.0158s0400, SapurV1A.0158s0520, SapurV1A.0159s0300, SapurV1A.0159s0310, SapurV1A.0160s0180,
SapurV1A.0162s0100, SapurV1A.0163s0260, SapurV1A.0163s0500, SapurV1A.0164s0390, SapurV1A.0164s0520, SapurV1A.0167s0210, SapurV1A.0168s0530, SapurV1A.0169s0050, SapurV1A.0170s0130, SapurV1A.0171s0250, SapurV1A.0172s0190, SapurV1A.0174s0190, SapurV1A.0175s0140, SapurV1A.0177s0130, SapurV1A.0178s0040, SapurV1A.0178s0130, SapurV1A.0178s0160, SapurV1A.0180s0150, SapurV1A.0180s0210, SapurV1A.0180s0260, SapurV1A.0180s0460, SapurV1A.0181s0080, SapurV1A.0184s0220, SapurV1A.0185s0330, SapurV1A.0186s0310,
SapurV1A.0187s0080, SapurV1A.0191s0210, SapurV1A.0192s0150, SapurV1A.0192s0160, SapurV1A.0196s0050, SapurV1A.0196s0070, SapurV1A.0197s0170, SapurV1A.0197s0190, SapurV1A.0199s0310, SapurV1A.0200s0340, SapurV1A.0200s0380, SapurV1A.0202s0440, SapurV1A.0203s0240, SapurV1A.0203s0250, SapurV1A.0207s0130, SapurV1A.0207s0190, SapurV1A.0207s0200, SapurV1A.0209s0110, SapurV1A.0209s0160, SapurV1A.0209s0180, SapurV1A.0209s0300, SapurV1A.0212s0040, SapurV1A.0212s0160, SapurV1A.0214s0030, SapurV1A.0215s0420,
SapurV1A.0218s0140, SapurV1A.0218s0220, SapurV1A.0218s0480, SapurV1A.0220s0040, SapurV1A.0224s0190, SapurV1A.0225s0250, SapurV1A.0225s0260, SapurV1A.0225s0290, SapurV1A.0228s0220, SapurV1A.0230s0330, SapurV1A.0232s0110, SapurV1A.0235s0060, SapurV1A.0236s0250, SapurV1A.0240s0150, SapurV1A.0241s0040, SapurV1A.0241s0050, SapurV1A.0242s0300, SapurV1A.0248s0400, SapurV1A.0250s0080, SapurV1A.0251s0230, SapurV1A.0253s0110, SapurV1A.0256s0030, SapurV1A.0256s0150, SapurV1A.0258s0220, SapurV1A.0263s0360,
SapurV1A.0264s0300, SapurV1A.0265s0140, SapurV1A.0266s0240, SapurV1A.0267s0370, SapurV1A.0268s0080, SapurV1A.0268s0110, SapurV1A.0269s0150, SapurV1A.0269s0260, SapurV1A.0272s0170, SapurV1A.0273s0060, SapurV1A.0273s0110, SapurV1A.0279s0350, SapurV1A.0280s0350, SapurV1A.0281s0240, SapurV1A.0282s0070, SapurV1A.0286s0140, SapurV1A.0289s0100, SapurV1A.0289s0120, SapurV1A.0291s0080, SapurV1A.0292s0020, SapurV1A.0292s0180, SapurV1A.0294s0010, SapurV1A.0295s0030, SapurV1A.0296s0230, SapurV1A.0298s0040,
SapurV1A.0316s0160, SapurV1A.0317s0010, SapurV1A.0317s0140, SapurV1A.0317s0150, SapurV1A.0317s0230, SapurV1A.0331s0080, SapurV1A.0334s0010, SapurV1A.0334s0100, SapurV1A.0340s0100, SapurV1A.0340s0120, SapurV1A.0340s0180, SapurV1A.0343s0050, SapurV1A.0345s0340, SapurV1A.0348s0170, SapurV1A.0348s0240, SapurV1A.0351s0080, SapurV1A.0354s0270, SapurV1A.0356s0150, SapurV1A.0357s0060, SapurV1A.0358s0020, SapurV1A.0359s0200, SapurV1A.0360s0070, SapurV1A.0361s0030, SapurV1A.0363s0110, SapurV1A.0364s0150,
SapurV1A.0367s0030, SapurV1A.0370s0020, SapurV1A.0370s0140, SapurV1A.0371s0250, SapurV1A.0372s0290, SapurV1A.0374s0260, SapurV1A.0376s0090, SapurV1A.0376s0230, SapurV1A.0377s0090, SapurV1A.0382s0010, SapurV1A.0382s0320, SapurV1A.0384s0210, SapurV1A.0387s0030, SapurV1A.0387s0190, SapurV1A.0389s0320, SapurV1A.0391s0050, SapurV1A.0404s0180, SapurV1A.0405s0070, SapurV1A.0406s0220, SapurV1A.0418s0050, SapurV1A.0423s0200, SapurV1A.0437s0010, SapurV1A.0442s0020, SapurV1A.0442s0200, SapurV1A.0446s0110,
SapurV1A.0451s0180, SapurV1A.0456s0320, SapurV1A.0458s0070, SapurV1A.0459s0020, SapurV1A.0460s0090, SapurV1A.0460s0230, SapurV1A.0465s0230, SapurV1A.0469s0060, SapurV1A.0477s0230, SapurV1A.0477s0310, SapurV1A.0478s0120, SapurV1A.0481s0050, SapurV1A.0485s0050, SapurV1A.0490s0290, SapurV1A.0494s0200, SapurV1A.0496s0030, SapurV1A.0499s0100, SapurV1A.0501s0140, SapurV1A.0502s0020, SapurV1A.0502s0240, SapurV1A.0503s0030, SapurV1A.0504s0050, SapurV1A.0507s0010, SapurV1A.0513s0030, SapurV1A.0514s0270,
SapurV1A.0519s0100, SapurV1A.0523s0070, SapurV1A.0523s0230, SapurV1A.0528s0020, SapurV1A.0533s0130, SapurV1A.0533s0150, SapurV1A.0537s0030, SapurV1A.0542s0180, SapurV1A.0543s0180, SapurV1A.0543s0250, SapurV1A.0544s0020, SapurV1A.0544s0170, SapurV1A.0544s0190, SapurV1A.0545s0060, SapurV1A.0550s0180, SapurV1A.0555s0150, SapurV1A.0559s0050, SapurV1A.0560s0070, SapurV1A.0560s0080, SapurV1A.0561s0100, SapurV1A.0566s0200, SapurV1A.0568s0030, SapurV1A.0569s0170, SapurV1A.0572s0010, SapurV1A.0573s0090,
SapurV1A.0576s0030, SapurV1A.0576s0060, SapurV1A.0577s0260, SapurV1A.0584s0020, SapurV1A.0585s0050, SapurV1A.0588s0090, SapurV1A.0590s0060, SapurV1A.0593s0090, SapurV1A.0602s0030, SapurV1A.0611s0060, SapurV1A.0614s0030, SapurV1A.0614s0110, SapurV1A.0615s0260, SapurV1A.0619s0080, SapurV1A.0620s0100, SapurV1A.0622s0070, SapurV1A.0626s0230, SapurV1A.0634s0140, SapurV1A.0636s0020, SapurV1A.0638s0030, SapurV1A.0643s0230, SapurV1A.0662s0190, SapurV1A.0666s0070, SapurV1A.0667s0230, SapurV1A.0669s0140,
SapurV1A.0673s0030, SapurV1A.0673s0210, SapurV1A.0675s0010, SapurV1A.0679s0170, SapurV1A.0681s0130, SapurV1A.0690s0140, SapurV1A.0695s0040, SapurV1A.0703s0110, SapurV1A.0706s0230, SapurV1A.0708s0020, SapurV1A.0711s0110, SapurV1A.0716s0060, SapurV1A.0718s0050, SapurV1A.0720s0150, SapurV1A.0723s0090, SapurV1A.0724s0160, SapurV1A.0725s0020, SapurV1A.0726s0080, SapurV1A.0726s0110, SapurV1A.0726s0130, SapurV1A.0726s0180, SapurV1A.0730s0080, SapurV1A.0730s0100, SapurV1A.0737s0050, SapurV1A.0750s0170,
SapurV1A.0752s0120, SapurV1A.0755s0100, SapurV1A.0757s0050, SapurV1A.0770s0070, SapurV1A.0775s0010, SapurV1A.0802s0030, SapurV1A.0806s0060, SapurV1A.0807s0050, SapurV1A.0834s0030, SapurV1A.0835s0050, SapurV1A.0845s0010, SapurV1A.0846s0100, SapurV1A.0846s0210, SapurV1A.0850s0010, SapurV1A.0852s0040, SapurV1A.0854s0040, SapurV1A.0854s0090, SapurV1A.0862s0150, SapurV1A.0867s0090, SapurV1A.0869s0020, SapurV1A.0869s0080, SapurV1A.0871s0110, SapurV1A.0879s0010, SapurV1A.0881s0110, SapurV1A.0890s0160,
SapurV1A.0900s0040, SapurV1A.0913s0100, SapurV1A.0920s0040, SapurV1A.0921s0100, SapurV1A.0927s0070, SapurV1A.0928s0050, SapurV1A.0930s0070, SapurV1A.0933s0160, SapurV1A.0940s0020, SapurV1A.0940s0030, SapurV1A.0940s0060, SapurV1A.0947s0060, SapurV1A.0951s0050, SapurV1A.0958s0080, SapurV1A.0959s0030, SapurV1A.0961s0010, SapurV1A.0961s0030, SapurV1A.0961s0100, SapurV1A.0962s0020, SapurV1A.0973s0120, SapurV1A.0974s0110, SapurV1A.0974s0120, SapurV1A.0976s0110, SapurV1A.0976s0160, SapurV1A.0976s0190,
SapurV1A.0979s0050, SapurV1A.0985s0080, SapurV1A.0989s0060, SapurV1A.0993s0020, SapurV1A.0994s0090, SapurV1A.1017s0010, SapurV1A.1026s0120, SapurV1A.1061s0030, SapurV1A.1078s0040, SapurV1A.1078s0080, SapurV1A.1087s0070, SapurV1A.1087s0090, SapurV1A.1106s0040, SapurV1A.1125s0080, SapurV1A.1148s0090, SapurV1A.1153s0060, SapurV1A.1158s0010, SapurV1A.1158s0050, SapurV1A.1160s0080, SapurV1A.1162s0050, SapurV1A.1162s0060, SapurV1A.1164s0090, SapurV1A.1173s0060, SapurV1A.1186s0100, SapurV1A.1189s0030,
SapurV1A.1211s0050, SapurV1A.1227s0010, SapurV1A.1238s0080, SapurV1A.1240s0020, SapurV1A.1249s0100, SapurV1A.1269s0010, SapurV1A.1285s0100, SapurV1A.1300s0030, SapurV1A.1301s0030, SapurV1A.1302s0010, SapurV1A.1304s0060, SapurV1A.1320s0010, SapurV1A.1324s0010, SapurV1A.1326s0040, SapurV1A.1335s0060, SapurV1A.1356s0020, SapurV1A.1360s0110, SapurV1A.1363s0020, SapurV1A.1365s0120, SapurV1A.1372s0030, SapurV1A.1386s0010, SapurV1A.1388s0100, SapurV1A.1394s0040, SapurV1A.1397s0010, SapurV1A.1409s0090,
SapurV1A.1412s0100, SapurV1A.1412s0110, SapurV1A.1414s0080, SapurV1A.1418s0060, SapurV1A.1430s0020, SapurV1A.1436s0080, SapurV1A.1475s0030, SapurV1A.1496s0060, SapurV1A.1504s0010, SapurV1A.1504s0020, SapurV1A.1519s0010, SapurV1A.1519s0050, SapurV1A.1536s0020, SapurV1A.1545s0050, SapurV1A.1578s0010, SapurV1A.1594s0010, SapurV1A.1610s0080, SapurV1A.1621s0020, SapurV1A.1647s0020, SapurV1A.1680s0020, SapurV1A.1694s0090, SapurV1A.1701s0010, SapurV1A.1703s0010, SapurV1A.1755s0010, SapurV1A.1755s0020,
SapurV1A.1784s0010, SapurV1A.1790s0050, SapurV1A.1793s0010, SapurV1A.1798s0050, SapurV1A.1827s0010, SapurV1A.1853s0030, SapurV1A.1877s0040, SapurV1A.1897s0010, SapurV1A.1971s0020, SapurV1A.1972s0020, SapurV1A.2008s0030, SapurV1A.2032s0020, SapurV1A.2084s0010, SapurV1A.2089s0020, SapurV1A.2120s0010, SapurV1A.2120s0030, SapurV1A.2128s0030, SapurV1A.2144s0020, SapurV1A.2162s0010, SapurV1A.2240s0020, SapurV1A.2272s0020, SapurV1A.2311s0030, SapurV1A.2327s0020, SapurV1A.2355s0010, SapurV1A.2385s0030,
SapurV1A.2389s0050, SapurV1A.2398s0010, SapurV1A.2415s0040, SapurV1A.2424s0020, SapurV1A.2484s0010, SapurV1A.2497s0010, SapurV1A.2513s0010, SapurV1A.2516s0040, SapurV1A.2583s0010, SapurV1A.2605s0010, SapurV1A.2674s0020, SapurV1A.2778s0010, SapurV1A.2906s0010, SapurV1A.2994s0020, SapurV1A.3052s0020, SapurV1A.3131s0020, SapurV1A.3197s0020, SapurV1A.3392s0010, SapurV1A.3394s0010, SapurV1A.3419s0020, SapurV1A.3463s0030, SapurV1A.3555s0010, SapurV1A.4043s0010, SapurV1A.4114s0010, SapurV1A.4120s0010,
SapurV1A.4174s0010, SapurV1A.4558s0010, SapurV1A.4585s0010, SapurV1A.4598s0010, SapurV1A.4705s0010, SapurV1A.4713s0010, SapurV1A.4912s0010, SapurV1A.4968s0020, SapurV1A.5238s0020, SapurV1A.5256s0010, SapurV1A.5439s0010, SapurV1A.5439s0020, SapurV1A.5616s0010, SapurV1A.5914s0010, SapurV1A.5938s0010, SapurV1A.6637s0010, SapurV1A.7864s0010
